Organism: Spirosoma telluris. Proteins placed by automatic annotation (unreviewed entries).

Sub-pathway: ADP-L-glycero-beta-D-manno-heptose from D-glycero-beta-D-manno-heptose 7-phosphate
Step 4 of 4: ADP-glyceromanno-heptose 6-epimerase (EC 5.1.3.20). Genes: rfaD (HMF3257_15200, A0A327NK95)
  ADP-D-glycero-beta-D-manno-heptose = ADP-L-glycero-beta-D-manno-heptose [RHEA:17577]

Pathway: ADP-L-glycero-beta-D-manno-heptose biosynthesis (nucleotide-sugar biosynthesis) in Spirosoma telluris.
